One subsystem of EMBL GEMs Pontibacillus chungwhensis BH030062, a genome-scale metabolic model of Pontibacillus chungwhensis BH030062: 6 reactions and 4 genes.
The model file names no subsystems; reactions are grouped by the subsystem or pathway that their identifiers have in BiGG, VMH, KEGG or MetaCyc, so a group may be only a fragment of its pathway.

1. 6-phospho-beta-galactosidase
   H2O + Lactose-6-phosphate -> D-Glucose + D-Galactose 6-phosphate  (cytosol)
   Genes: WP_036781471.1

2. Galactose-6-phosphate isomerase
   D-Galactose 6-phosphate <-> D-Tagatose 6-phosphate  (cytosol)

3. Galactose 1 phosphate uridylyltransferase, EC 2.7.7.64
   Alpha-D-Galactose 1-phosphate + H+ + UTP <-> Diphosphate + UDPgalactose  (cytosol)
   Genes: WP_036786322.1

4. Raffinose galactohydrolase, EC 3.2.1.22
   H2O + Raffinose -> D-Galactose + Sucrose  (cytosol)
   Genes: WP_036781746.1

5. Beta-glucuronidase (tryptophanyl)
   H2O + Tryptophanyl-beta-D-glucuronide -> D-Glucuronate + H+ + L-Tryptophan  (cytosol)
   Genes: WP_084599728.1

6. Glucuronosyltransferase (tryptophanyl)
   L-Tryptophan + UDP-D-glucuronate <-> UDP + Tryptophanyl-beta-D-glucuronide  (cytosol)

Subsystem: Galactose metabolism